Organism: Arachis duranensis

Inferred computationally, by protein orthology, from the curated rice pathway; names of forms and residue numbers follow that pathway's proteins.

Steps:

(1) Ornithine decarboxylase
Equation: L-Orn => CO2 + Putrescine
Compartment: cytosol
Catalyst: Homologues of pyridoxal-dependent decarboxylase protein (LOC_OS02G24354.1), ornithine decarboxylase activity (EC 4.1.1.17)
Where:
  L-Orn = L-ornithinium(1+)
  Putrescine = 1,4-butanediammonium
  Homologues of pyridoxal-dependent decarboxylase protein (LOC_OS02G24354.1) = any of Aradu.7D15Q, Aradu.51556
Leads on, in another pathway, to: Spermidine synthase

Members (2): Aradu.51556, Aradu.7D15Q

These steps make up the pathway: Putrescine biosynthesis III
Plant Reactome R-ADU-1119551; GO: obsolete putrescine biosynthetic process from arginine, via ornithine (GO:0033387)

Part of: Amine and polyamine biosynthesis